Novobiocin biosynthesis - Pseudomonas phytophila
KEGG pathway ppao00401
Organism: Pseudomonas phytophila (Prokaryotes > Bacteria > other Gammaproteobacteria > Pseudomonas)
The steps and any description are KEGG's general ones. This genome's genes are matched to them by orthology.
Class: Metabolism > Biosynthesis of other secondary metabolites

## Reactions
  L-Tyrosine <=> 3-(4-Hydroxyphenyl)pyruvate. L-Tyrosine + 2-Oxoglutarate <=> 3-(4-Hydroxyphenyl)pyruvate + L-Glutamate (R00734, EC 2.6.1.1, 2.6.1.57, 2.6.1.9). Catalysed by aspartate aminotransferase: K3169_08420, K3169_16840, K3169_17850; histidinol-phosphate aminotransferase: hisC (K3169_05470), hisC (K3169_22160); aromatic-amino-acid transaminase: K3169_00350, K3169_18935.
  Prephenate => 3-(4-Hydroxyphenyl)pyruvate. Prephenate + NAD+ <=> 3-(4-Hydroxyphenyl)pyruvate + CO2 + NADH + H+ (R01728, EC 1.3.1.12). Catalysed by cyclohexadieny/prephenate dehydrogenase / 3-phosphoshikimate 1-carboxyvinyltransferase: K3169_22155.
